Pathway: Integrated stress response (ISR) signaling pathway - Prodigiosinella aquatilis
KEGG pathway prod04156
Organism: Prodigiosinella aquatilis (Prokaryotes > Bacteria > Enterobacteria > Prodigiosinella)
Derived from the reference map by orthology, which does not show that the pathway is active here.
Class: Cellular Processes > Cell growth and death

Genes
* dnaK (PCO85_19700): molecular chaperone DnaK [K04043]
* groL (PCO85_02800): chaperonin GroEL [K04077; EC 5.6.1.7]
* htpG (PCO85_06650): molecular chaperone HtpG [K04079]
* PCO85_11910: gamma-glutamylcyclotransferase [K07232; EC 4.3.2.7]
* PCO85_03395: tRNA-Met [K14230]
